A KEGG organism pathway
Organism: Sphingorhabdus lutea (Prokaryotes > Bacteria > Alphaproteobacteria > Sphingorhabdus)
Projected from a reference pathway through KEGG orthologs, so not all of it need apply to this organism.

[Reactions]
- Propenoyl-CoA <=> 3-Hydroxypropionyl-CoA. 3-Hydroxypropionyl-CoA <=> Propenoyl-CoA + H2O (R03045, EC 4.2.1.17). Catalysed by enoyl-CoA hydratase: LPB140_10255; 3-hydroxyacyl-CoA dehydrogenase / enoyl-CoA hydratase / 3-hydroxybutyryl-CoA epimerase: LPB140_11160.
- 3-Oxopropanoate => Acetyl-CoA. 3-Oxopropanoate + CoA + NAD+ <=> Acetyl-CoA + CO2 + NADH + H+ (R00705, EC 1.2.1.18, 1.2.1.27). Catalysed by malonate-semialdehyde dehydrogenase (acetylating) / methylmalonate-semialdehyde dehydrogenase: LPB140_10275.
- 3-Oxopropanoate => Acetyl-CoA. 3-Oxopropanoate + CoA + NADP+ <=> Acetyl-CoA + CO2 + NADPH + H+ (R00706, EC 1.2.1.18). Catalysed by malonate-semialdehyde dehydrogenase (acetylating) / methylmalonate-semialdehyde dehydrogenase: LPB140_10275.
- beta-Alanine => Pantothenate. ATP + (R)-Pantoate + beta-Alanine <=> AMP + Diphosphate + Pantothenate (R02473, EC 6.3.2.1). Catalysed by pantoate--beta-alanine ligase: LPB140_02255.

The pathway described above: beta-Alanine metabolism - Sphingorhabdus lutea
KEGG pathway sphl00410
Class: Metabolism > Metabolism of other amino acids
